MapMan bin: Protein biosynthesis > aminoacyl-tRNA synthetase activities > histidine-tRNA ligase
Species: Salvia bowleyana
Database: MapMan bin assignment (PLAZA 5.0)
Identifier: 17.2.10
Parent bin: Protein biosynthesis > aminoacyl-tRNA synthetase activities

Genes assigned to this bin (2):
- SalBow6G0607
- SalBow8G3371
